Organism: Marchantia polymorpha
Source: MapMan bin assignment (MapMan store resource 538)

Subunit alpha (1):
mapoly0028s0022

Subunit beta (1):
mapoly0009s0206

MapMan bin: Protein modification > targeting peptide maturation > mitochondrion > MPP mitochondrial signal peptidase heterodimer
Identifier: 18.11.2.2
Parent bin: Protein modification > targeting peptide maturation > mitochondrion
Child terms with annotated genes: Protein modification > targeting peptide maturation > mitochondrion > MPP mitochondrial signal peptidase heterodimer > subunit alpha (1); Protein modification > targeting peptide maturation > mitochondrion > MPP mitochondrial signal peptidase heterodimer > subunit beta (1)
